Organism: Maribacter vaceletii. Proteins placed by automatic annotation (unreviewed entries).

Member: UDP-3-O-(3-hydroxymyristoyl)glucosamine N-acyltransferase (EC 2.3.1.191). Genes: lpxD (CLV91_1656, A0A495E7P3), lpxD (CLV91_1751, A0A495EAX2)
  a UDP-3-O-[(3R)-3-hydroxyacyl]-alpha-D-glucosamine + a (3R)-hydroxyacyl-[ACP] = a UDP-2-N,3-O-bis[(3R)-3-hydroxyacyl]-alpha-D-glucosamine + holo-[ACP] + H(+) [RHEA:53836]

Pathway: LPS lipid A biosynthesis (bacterial outer membrane biogenesis) in Maribacter vaceletii.
